L-cysteine biosynthesis in Neisseria iguanae

Class: Amino-acid biosynthesis. Proteins placed by automatic annotation (unreviewed entries).

Sub-pathway: L-cysteine from L-serine
Step 1 of 2: serine O-acetyltransferase (EC 2.3.1.30). Genes: cysE (C7N83_10105, A0A2P7TYL8)
  L-serine + acetyl-CoA = O-acetyl-L-serine + CoA [RHEA:24560]
Step 2 of 2: cysteine synthase (EC 2.5.1.47). Genes: cysK (C7N83_06075, A0A2P7U0G9)
  O-acetyl-L-serine + hydrogen sulfide = L-cysteine + acetate [RHEA:14829]
